Isoprenoid biosynthesis in Marinicauda algicola RMAR8-3

Genome GCF_017161425.1 (Alphaproteobacteria); 10 of 18 orthologous groups present.

- GpsA, Glycerol-3-phosphate dehydrogenase (COG0240; EC 1.1.1.94): JW792_RS12500 (WP_135995524.1, 333 aa)
- HMG1, Hydroxymethylglutaryl-CoA reductase (COG1257; EC 1.1.1.34): JW792_RS10760 (WP_135995843.1, 397 aa)
- LldD, Isopentenyl-diphosphate delta-isomerase (COG1304; EC 5.3.3.2): JW792_RS07940 (WP_135996237.1, 378 aa)
- Dxr, 1-deoxy-D-xylulose 5-phosphate reductoisomerase (COG0743; EC 1.1.1.267): JW792_RS03915 (WP_135997385.1, 393 aa)
- IspA, Geranylgeranyl pyrophosphate synthase (COG0142; EC 2.5.1.10): JW792_RS06170 (WP_241095081.1, 338 aa), JW792_RS07405 (WP_135996337.1, 296 aa)
- IspD, 2-C-methyl-D-erythritol 4-phosphate cytidylyltransferase (COG1211; EC 2.7.7.60): JW792_RS04920 (WP_135996843.1, 382 aa)
- IspE, 4-diphosphocytidyl-2-C-methyl-D-erythritol 2-phosphate synthase (COG1947; EC 2.7.1.148): JW792_RS06180 (WP_135997527.1, 294 aa)
- IspF, 2-C-methyl-D-erythritol 2,4-cyclodiphosphate synthase (COG0245; EC 4.6.1.12): JW792_RS04920 (WP_135996843.1, 382 aa)
- IspG, 4-hydroxy-3-methylbut-2-enyl diphosphate synthase IspG/GcpE (COG0821; EC 1.17.7.1;EC 1.17.7.3): JW792_RS09810 (WP_135997104.1, 381 aa)
- IspH, 4-Hydroxy-3-methylbut-2-enyl diphosphate reductase IspH (COG0761; EC 1.17.7.4): JW792_RS06325 (WP_135997500.1, 314 aa)
Not found in this genome: GlpA (COG0578), DAK1 (COG2376), GldA (COG0371), PksG (COG3425), ERG12 (COG1577), ERG8 (COG3890), MVD1 (COG3407), Idi (COG1443)
